Gut microbiome atlas model msp_0238: Starch and sucrose metabolism
Organism: unclassified Lachnospiraceae (metagenomic species pangenome msp_0238)
18 reactions.
The model file names no subsystems; reactions are grouped by the subsystem or pathway that their identifiers have in BiGG, VMH, KEGG or MetaCyc, so a group may be only a fragment of its pathway.

- H2O + CELB => 2 beta-D-Glucose in the cytosol. beta-D-Glucoside glucohydrolase (EC 3.2.1.21), no gene assigned.
- H2O + CELB => 2 D-Glucose in the cytosol. 1,4-beta-D-Glucan glucohydrolase (EC 3.2.1.74, 3.2.1.21), no gene assigned.
- Phosphate + H+ + CELB <=> D-Glucose + Glucose-1-phosphate in the cytosol. Cellobiose:orthophosphate alpha-D-glucosyltransferase (EC 2.4.1.20), no gene assigned.
- Phosphate + H+ + TRHL <=> D-Glucose + beta-D-Glucose 1-phosphate in the cytosol. alpha,alpha-Trehalose:orthophosphate beta-D-glucosyltransferase (EC 2.4.1.64), no gene assigned.
- Maltose + Amylotriose <=> D-Glucose + Maltotetraose in the cytosol. Amylomaltase (maltotriose) (EC 2.4.1.25), no gene assigned.
- Maltose + Maltotetraose <=> D-Glucose + Maltopentaose in the cytosol. Amylomaltase (maltotetraose) (EC 2.4.1.25), no gene assigned.
- Maltose + Maltopentaose <=> D-Glucose + Maltohexaose in the cytosol. Amylomaltase (maltopentaose) (EC 2.4.1.25), no gene assigned.
- beta-D-Glucose 1-phosphate <=> beta-D-Glucose 6-phosphate in the cytosol. beta-D-Glucose 1-phosphate 1,6-phosphomutase (EC 5.4.2.6), no gene assigned.
- ATP + Glucose-1-phosphate <=> PPi + ADPglucose in the cytosol. ATP:alpha-D-glucose-1-phosphate adenyltransferase (EC 2.7.7.27), no gene assigned.
- CTP + Glucose-1-phosphate <=> PPi + CDP-glucose in the cytosol. CTP:D-glucose-1-phosphate cytidylyltransferase (EC 2.7.7.33), no gene assigned.
- Phosphate + H+ + Starch <=> Glucose-1-phosphate + Amylose in the cytosol. 1,4-alpha-D-Glucan:orthophosphate alpha-D-glucosyltransferase (EC 2.4.1.1), no gene assigned.
- H+ + UDPglucuronate <=> CO2 + UDP-xylose in the cytosol. UDP-D-glucuronate carboxy-lyase (EC 4.1.1.35), no gene assigned.
- H2O + Cyclomaltodextrin => Maltodextrin in the cytosol. Cyclomaltodextrin dextrin-hydrolase (decyclizing) (EC 3.2.1.54), no gene assigned.
- H2O + D-Glucoside => D-Glucose + ROH in the cytosol. D-Glucoside glucohydrolase (EC 3.2.1.21), no gene assigned.
- H+ + TRHL + Protein N-pros-phosphohistidine => Trehalose 6-phosphate + Protein histidine in the cytosol. rxn11965 (EC 2.7.1.69), no gene assigned.
- H2O + Trehalose 6-phosphate => D-Glucose + D-glucose-6-phosphate in the cytosol. alpha,alpha-Trehalose-6-phosphate phosphoglucohydrolase (EC 3.2.1.122, 3.2.1.93), no gene assigned.
- Starch => 4 D-Glucose + Maltose in the cytosol. 1,4-alpha-D-Glucan maltohydrolase (EC 3.2.1.2), no gene assigned.
- H2O + Maltose => 2 D-Glucose in the cytosol. alpha-D-Glucoside glucohydrolase (EC 3.2.1.20), no gene assigned.